EMBL GEMs Gordonia aichiensis NBRC 108223: genome-scale metabolic model of Gordonia aichiensis NBRC 108223
Built automatically with CarveMe from the RefSeq genome (Machado et al. 2018, PMID 30192979).

The model has 1528 reactions, 1084 metabolites and 923 genes. Metabolites by compartment: cytosol 798, extracellular space 151, periplasm 135.
The model file names no subsystems; reactions are grouped by the subsystem or pathway that their identifiers have in BiGG, VMH, KEGG or MetaCyc, so a group may be only a fragment of its pathway.

Subsystems (reactions, genes):
- Exchange and demand reactions: 151, 0
- Cofactor and Prosthetic Group Biosynthesis: 127, 114
- Transport, Inner Membrane: 112, 48
- Nucleotide Salvage Pathway: 99, 72
- Transport: 93, 73
- Glycerophospholipid metabolism: 83, 21
- Alternate Carbon Metabolism: 82, 72
- Cell Envelope Biosynthesis: 64, 52
- Transport, extracellular: 45, 26
- Membrane Lipid Metabolism: 45, 30
- Inorganic Ion Transport and Metabolism: 40, 26
- Transport, Outer Membrane Porin: 39, 0
- Arginine and proline metabolism: 33, 37
- Purine and Pyrimidine Biosynthesis: 22, 24
- Glycolysis / Gluconeogenesis: 22, 34
- Reactions with no subsystem: 20, 18
- Tyrosine, Tryptophan, and Phenylalanine Metabolism: 18, 17
- Valine, leucine, and isoleucine metabolism: 17, 14
- Aromatic Compounds Degradation, Toluene Pathway: 17, 8
- Methionine Metabolism: 17, 16
- Oxidative Phosphorylation: 16, 39
- Folate Metabolism: 15, 13
- Aromatic Compounds Degradation, B Ketoadipate pathway: 14, 17
- Citric Acid Cycle: 14, 23
- Threonine and Lysine Metabolism: 13, 16
- Pyruvate metabolism: 12, 19
- Fatty Acid Metabolism: 12, 9
- Histidine metabolism: 11, 13
- Membrane Metabolism: 10, 2
- Pentose phosphate pathway: 9, 9
- Cysteine Metabolism: 8, 15
- Redox Metabolism: 8, 12
- Glycine and Serine Metabolism: 8, 7
- Phosphate and sulfur: 8, 2
- Nitrogen metabolism: 7, 8
- Transport, Outer Membrane: 7, 0
- 4 hydroxyphenylacetate catabolism: 6, 4
- Vitamins and Cofactor Biosynthesis: 6, 4
- Alanine and Aspartate Metabolism: 6, 10
- Carbohydrates and related molecules: 6, 4
- Lysine metabolism: 6, 10
- Fatty acid activation: 6, 9
- Glutamate metabolism: 6, 8
- Anaplerotic Reactions: 6, 9
- Lipids: 5, 4
- Valine, leucine and isoleucine degradation: 5, 4
- Central Metabolism: 5, 7
- Energy Metabolism: 5, 4
- Sulfur metabolism: 4, 4
- Methylglyoxal Metabolism: 4, 9
- Aromatic Compound degradation: 4, 4
- Polyprenyl Metabolism: 4, 1
- Lipopolysaccharide Biosynthesis / Recycling: 4, 0
- Tyrosine metabolism: 3, 3
- Fatty Acid Degradation: 3, 8
- Propanoate metabolism: 3, 13
- Nucleotide Metabolism: 3, 3
- Murein Recycling: 3, 1
- TCA cycle: 3, 7
- Amino Acid Metabolism: 3, 5
- Starch and sucrose metabolism: 3, 3
- Putative Transporters: 3, 2
- Membrane bioenergetics: 3, 2
- Pyrimidine metabolism: 3, 2
- Glycine, serine, alanine, and threonine metabolism: 3, 2
- Murein Biosynthesis: 3, 3
- Nucleotides and nucleic acids: 2, 4
- Purine synthesis: 2, 1
- Glycerolipid metabolism: 2, 3
- Other Amino Acid Metabolism: 2, 5
- Glycine, serine and threonine metabolism: 2, 4
- Alternate Carbon and Nitrogen source, Amines and Polyamines Metabolism: 2, 4
- Butanoate metabolism: 2, 3
- Riboflavin metabolism: 2, 3
- Fructose and mannose metabolism: 2, 2
- Photosynthesis: 2, 1
- Galactose metabolism: 2, 0
- Glucan Metabolism: 2, 2
- Glyoxylate and dicarboxylate metabolism: 2, 4
- Glyoxylate Metabolism: 2, 1
- Glutathione metabolism: 2, 2
- Laminarine Metabolism: 2, 2
- Mannan Metabolism: 2, 1
- Sugar Metabolism: 2, 2
- NAD Metabolism: 2, 1
- Biomass and maintenance functions: 2, 3
- Amino acids and related molecules: 2, 1
- Gluconeogenesis: 2, 1
- Respiration: 2, 2
- Cofactor Metabolism: 2, 2
- Xylan Metabolism: 2, 1
- Benzoate degradation: 1, 1
- Urea cycle and metabolism of amino groups: 1, 1
- Aminosugars metabolism: 1, 1
- Transport of unknown mechanism: 1, 0
- Thiamine metabolism: 1, 1
- IMP Biosynthesis: 1, 2
- Ubiquinone Biosynthesis: 1, 1
- Phenylalanine, tyrosine and tryptophan biosynthesis: 1, 0
- Cellulose Metabolism: 1, 0
- Folate biosynthesis: 1, 0
- UTP/CTP de novo Synthesis: 1, 1
- Phenylacetyl-CoA pathway: 1, 4
- Fatty acid synthesis: 1, 0
- One carbon pool by folate: 1, 2
- Citrate cycle (TCA cycle): 1, 1
- ICIT transport: 1, 1
- Channel-type facilitator: 1, 4
- Inositol phosphate metabolism: 1, 2
- 1 2 Propanediol Catabolism: 1, 1
- Inositol Metabolism: 1, 2
- Nicotinate and nicotinamide metabolism: 1, 1
- Purine metabolism: 1, 1
- Other: 1, 0
- Nitrite metabolism: 1, 1
- Phenylalanine metabolism: 1, 5
- CoA Biosynthesis: 1, 1
- Vitamin B6 metabolism: 1, 1
- Pyridoxine Metabolism: 1, 1
- Nucleotides: 1, 2
- Oxidoreduction of electron transfer metabolites: 1, 1
- Cofactor and Prosthetic Group Metabolism: 1, 5
- Tryptophan metabolism: 1, 2
- UREA CYCLE: 1, 3

Biomass reaction Biomass reaction: 0.000215957 10-Formyltetrahydrofolate + 0.497466 L-Alanine + 0.000215957 S-Adenosyl-L-methionine + 0.286451 L-Arginine + 0.233442 L-Asparagine + 0.233442 L-Aspartate + 52.4155 ATP + 0.00504062 Calcium + 0.00504062 Chloride + 0.000557809 Coenzyme A + 9.68419e-05 Co2+ + 0.129292 CTP + 0.000686609 Cu2+ + 0.0886878 L-Cysteine + 0.0253397 DATP + 0.0261638 DCTP + 0.0261638 DGTP + 0.0253397 DTTP + 0.000215957 Flavin adenine dinucleotide oxidized + 0.00650293 Fe2+ + 0.00756142 Fe3+ + 0.254849 L-Glutamine + 0.254849 L-Glutamate + 0.59329 Glycine + 0.208303 GTP + 47.0666 H2O + 0.0917461 L-Histidine + 0.281354 L-Isoleucine + 0.189029 Potassium + 0.436303 L-Leucine + 0.332324 L-Lysine + 0.148832 L-Methionine + 0.00840103 Magnesium + 0.000215957 5,10-Methylenetetrahydrofolate + 0.000669178 Mn2+ + 9.68419e-05 Menaquinol 8 + 0.00177318 Nicotinamide adenine dinucleotide + 0.000432883 Nicotinamide adenine dinucleotide phosphate + 0.179414 L-Phenylalanine + 0.214074 L-Proline + 0.000215957 Pyridoxal 5'-phosphate + 0.000215957 Riboflavin + 0.208977 L-Serine + 0.004201 Sulfate + 0.000215957 5,6,7,8-Tetrahydrofolate + 0.000215957 Thiamine diphosphate + 0.245675 L-Threonine + 0.0550478 L-Tryptophan + 0.133541 L-Tyrosine + 0.0968419 Undecaprenyl-diphospho-N-acetylmuramoyl-(N-acetylglucosamine)-L-ala-D-glu-meso-2,6-diaminopimeloyl-D-ala-D-ala + 0.139553 UTP + 0.409798 L-Valine + 0.000330231 Zinc => 52.2462 ADP + 52.2462 H+ + 52.242 Phosphate + 0.749462 Diphosphate